Coenzyme A biosynthesis in Micromonospora carbonacea

Class: Cofactor biosynthesis. Proteins placed by automatic annotation (unreviewed entries).

Sub-pathway: CoA from (R)-pantothenate
Step 1 of 5: pantothenate kinase (EC 2.7.1.33). Genes: coaX (GA0070563_101145, A0A1C4TZU3)
  (R)-pantothenate + ATP = (R)-4'-phosphopantothenate + ADP + H(+) [RHEA:16373]
Step 3 of 5: phosphopantothenoylcysteine decarboxylase (EC 4.1.1.36); phosphopantothenate--cysteine ligase (CTP) (EC 6.3.2.5). Genes: coaBC (GA0070563_11875, A0A1C5ASQ8)
  N-[(R)-4-phosphopantothenoyl]-L-cysteine + H(+) = (R)-4'-phosphopantetheine + CO2 [RHEA:16793]
  (R)-4'-phosphopantothenate + L-cysteine + CTP = N-[(R)-4-phosphopantothenoyl]-L-cysteine + CMP + diphosphate + H(+) [RHEA:19397]
Step 4 of 5: pantetheine-phosphate adenylyltransferase (EC 2.7.7.3). Genes: coaD (GA0070563_103236, A0A1C4WA97)
  (R)-4'-phosphopantetheine + ATP + H(+) = 3'-dephospho-CoA + diphosphate [RHEA:19801]
Step 5 of 5: dephospho-CoA kinase (EC 2.7.1.24). Genes: coaE (GA0070563_104350, A0A1C4XAQ2)
  3'-dephospho-CoA + ATP = ADP + CoA + H(+) [RHEA:18245]
